alpha-Linolenic acid metabolism - Ruegeria pomeroyi
KEGG pathway sil00592
Organism: Ruegeria pomeroyi (Prokaryotes > Bacteria > Alphaproteobacteria > Ruegeria)
Projected from a reference pathway through KEGG orthologs, so not all of it need apply to this organism.
Class: Metabolism > Lipid metabolism

[Reactions]
* 3-Oxo-OPC8-CoA => OPC6-CoA. OPC6-CoA + Acetyl-CoA <=> CoA + 3-Oxo-OPC8-CoA (R07891, EC 2.3.1.16). Catalysed by acetyl-CoA acyltransferase: SPO0773.
* 3-Oxo-OPC6-CoA => OPC4-CoA. OPC4-CoA + Acetyl-CoA <=> CoA + 3-Oxo-OPC6-CoA (R07895, EC 2.3.1.16). Catalysed by acetyl-CoA acyltransferase: SPO0773.
* 3-Oxo-OPC4-CoA => (+)-7-Isojasmonic acid CoA. (+)-7-Isojasmonic acid CoA + Acetyl-CoA <=> CoA + 3-Oxo-OPC4-CoA (R07899, EC 2.3.1.16). Catalysed by acetyl-CoA acyltransferase: SPO0773.
